A KEGG organism pathway
Organism: Neisseria animaloris (Prokaryotes > Bacteria > Betaproteobacteria > Neisseria)
The steps and any description are KEGG's general ones. This genome's genes are matched to them by orthology.

Genes
- secY (NCTC12227_01795): preprotein translocase subunit SecY [K03076]
- secE (NCTC12227_01872): preprotein translocase subunit SecE [K03073]
- secG (NCTC12227_00165): protein-export integral membrane protein [K03075]
- secD (NCTC12227_00900): preprotein translocase subunit SecD [K03072]
- secF (NCTC12227_00901): preprotein translocase subunit SecF [K03074]
- yajC (NCTC12227_00899): preprotein translocase subunit YajC [K03210]
- yidC (NCTC12227_02148): inner membrane protein translocase component YidC [K03217]
- secA_1 (NCTC12227_00504): preprotein translocase subunit SecA [K03070; EC 7.4.2.8]
- secB (NCTC12227_01634): preprotein translocase subunit SecB [K03071]
- ffh (NCTC12227_01762): signal recognition particle protein [K03106; EC 3.6.5.4]
- ftsY (NCTC12227_01932): signal recognition particle protein [K03110]
- tatA (NCTC12227_01338): twin arginine translocase A [K03116]
- tatB (NCTC12227_01339): sec-independent protein translocase component [K03117]
- tatC (NCTC12227_01340): sec-independent protein translocase component [K03118]
- lepB (NCTC12227_01078): signal peptidase I [K03100; EC 3.4.21.89]
- lspA (NCTC12227_01428): lipoprotein signal peptidase [K03101; EC 3.4.23.36]

The pathway described above: Protein export - Neisseria animaloris
KEGG pathway nani03060
Class: Genetic Information Processing > Folding, sorting and degradation

The protein export is the active transport of proteins from the cytoplasm to the exterior of the cell, or to the periplasmic compartment in Gram-negative bacteria. The sec dependent pathway is the general protein export system that transports newly synthesized proteins into or across the cell membrane. The translocation channel is formed from a conserved trimeric membrane protein complex, called the Sec61/SecY complex. The twin-arginine translocation (Tat) pathway is another protein transport system that transports folded proteins in bacteria, archaea, and chloroplasts. Many Tat systems comprise three functionally different membrane proteins, TatA, TatB, and TatC, but TatA and TatE seem to have overlapping functions, with TatA having by far the more important role.
